vitamin E biosynthesis (tocotrienols)

Organism: Anacardium occidentale
Source: CashewCyc enzyme list, placed on PMN pathways by enzyme name (computationally predicted pathway/genome database)

Reaction steps:
1. geranylgeranyl diphosphate + homogentisate + H+ => diphosphate + 2-methyl-6-geranylgeranyl-1,4-benzoquinol + CO2 (EC 2.5.1.116; RXN-14929)
   enzyme: homogentisate geranylgeranyl transferase, encoded by Anaoc.0019s0048
2. 2-methyl-6-geranylgeranyl-1,4-benzoquinol => δ-tocotrienol (EC 5.5.1.24; RXN-14921)
   enzyme: delta-tocotrienol cyclase, encoded by Anaoc.0013s0360, Anaoc.0013s0359
3. S-adenosyl-L-methionine + δ-tocotrienol => S-adenosyl-L-homocysteine + β-tocotrienol + H+ (EC 2.1.1.95; RXN-14919)
   enzyme: delta-tocotrienol methyltransferase, encoded by Anaoc.0008s1350, Anaoc.0002s2072, Anaoc.0015s0039
4. S-adenosyl-L-methionine + 2-methyl-6-geranylgeranyl-1,4-benzoquinol => S-adenosyl-L-homocysteine + 2,3-dimethyl-6-geranylgeranyl-1,4-benzoquinol + H+ (EC 2.1.1.295; RXN-14917)
   enzyme: 2-methyl-6-geranylgeranyl-1,4-benzoquinol methyltransferase, encoded by Anaoc.0845s0006, Anaoc.0004s0872, Anaoc.0900s0008, Anaoc.0004s0874, Anaoc.0004s0199, Anaoc.0004s0875
   follows step 1
5. 2,3-dimethyl-6-geranylgeranyl-1,4-benzoquinol => γ-tocotrienol (EC 5.5.1.24; RXN-14922)
   enzyme: gamma-tocotrienol cyclase, encoded by Anaoc.0013s0360, Anaoc.0013s0359
6. S-adenosyl-L-methionine + γ-tocotrienol => S-adenosyl-L-homocysteine + α-tocotrienol + H+ (EC 2.1.1.95; RXN-14918)
   enzyme: gamma-tocotrienol methyltransferase, encoded by Anaoc.0008s1350, Anaoc.0002s2072, Anaoc.0015s0039

Genes (12): Anaoc.0019s0048, Anaoc.0013s0360, Anaoc.0013s0359, Anaoc.0008s1350, Anaoc.0002s2072, Anaoc.0015s0039, Anaoc.0845s0006, Anaoc.0004s0872, Anaoc.0900s0008, Anaoc.0004s0874, Anaoc.0004s0199, Anaoc.0004s0875

Identifier: PWY-7436
Synonyms: tocotrienol biosynthesis
Pathway class: Quinol and Quinone Biosynthesis; Vitamin Biosynthesis
Linked pathways: geranylgeranyl diphosphate -> geranylgeranyl diphosphate biosynthesis; homogentisate -> L-phenylalanine biosynthesis III (cytosolic, plants) -> 4-hydroxyphenylpyruvate biosynthesis
Evidence in the reference record: experimental
References: PMID 8827691, 23733887, 12897790, 8464850, 21223386, 22763462, 18810749, 17110122, 526275

Summary (from the reference record of this pathway):
The term vitamin E (tocochromenols) is a collective term for the eight forms of tocotrienols and tocopherols, each existing as α, β, γ, and δ species. Structurally tocotrienols and tocopherols differ only in the degree of unsaturation of their side-chain. The tocotrienol chain comprises three trans-double bonds, whereas the tocopherol chain is fully saturated. In addition, the α, β, γ, and δ species of both compound groups vary in the methylation pattern of the chromanol ring [PMID 12897790]. The tocotrienols are mostly found in monocots and a few dicots [PMID 17110122] whereas tocopherols are wider spread in the plant kingdom and dominate in the dicots [PMID 8827691]. Tocotrienols are known as potent antioxidant and because of that have been appreciated for their nutritive value in human food and animal fodder [PMID 8464850]. Moreover, health-promoting assets of tocotrienols such as anticancer properties [PMID 22095072] made this compound group commercially interesting as nutraceuticals. The biosynthetic pathway of tocotrienols (this pathway) only differs in one step from the biosynthesis of tocopherols (see vitamin E biosynthesis (tocopherols)). The first committed step of the pathway catalyzed by the homogentisate geranylgeranyl transferase (HGGT) is characterized by the high acceptance of geranylgeranyl diphosphate over the similar phytyl diphosphate which leads the way into tocopherol biosynthesis [PMID 12897790, 21223386]. All other enzymes after this step, i.e. tocopherol cyclases [PMID 18810749, 23733887] and tocopherol methyltransferases [PMID 22763462] can work with either one of the precursors and produce either tocotrienols, tocopherols or a mixture of both. This could also be demonstrated by introducing barley HGGT to species which do not produce tocotrienols, e.g. Arabidopsis, corn and tobacco. As a result of the transformation the transgenic plants produced predominantly tocotrienols and enhanced the overall production of vitamin E in those species [PMID 12897790, 21223386, 18810749, 526275].
